One subsystem of EMBL GEMs Hydrogenovibrio marinus DSM 11271, a genome-scale metabolic model of Hydrogenovibrio marinus DSM 11271: 3 reactions and 3 genes.
The model file names no subsystems; reactions are grouped by the subsystem or pathway that their identifiers have in BiGG, VMH, KEGG or MetaCyc, so a group may be only a fragment of its pathway.

1. Adenylate kinase
   CMP + CTP ⇌ 2 CDP  (cytosol)
   Genes: WP_029911794.1

2. Adenylate kinase
   CTP + DCMP ⇌ CDP + DCDP  (cytosol)
   Genes: WP_029911794.1

3. Sulfate adenylyltransferase, EC 2.7.7.4
   ATP + H+ + Sulfate → Adenosine 5'-phosphosulfate + Diphosphate  (cytosol)
   Genes: WP_029908197.1 and WP_029908243.1

Subsystem: Nucleotides